Pathway: Protein export - Entamoeba invadens
KEGG pathway eiv03060
Organism: Entamoeba invadens (Eukaryotes > Protists > Amoebozoa > Entamoeba)
The steps and any description are KEGG's general ones. This genome's genes are matched to them by orthology.
Class: Genetic Information Processing > Folding, sorting and degradation

The protein export is the active transport of proteins from the cytoplasm to the exterior of the cell, or to the periplasmic compartment in Gram-negative bacteria. The sec dependent pathway is the general protein export system that transports newly synthesized proteins into or across the cell membrane. The translocation channel is formed from a conserved trimeric membrane protein complex, called the Sec61/SecY complex. The twin-arginine translocation (Tat) pathway is another protein transport system that transports folded proteins in bacteria, archaea, and chloroplasts. Many Tat systems comprise three functionally different membrane proteins, TatA, TatB, and TatC, but TatA and TatE seem to have overlapping functions, with TatA having by far the more important role.

Genes:
EIN_117970: signal recognition particle 54 kDa protein, putative [K03106; EC 3.6.5.4]
EIN_080570: protein transport protein Sec61 subunit alpha isoform, putative [K10956]
EIN_002120: hypothetical protein [K09540]
EIN_098620: hypothetical protein [K09540]
EIN_340590: hypothetical protein [K09540]
EIN_173070: Luminal-binding protein 4 precursor, putative [K09490; EC 5.6.1.10]
EIN_285450: heat shock 70 kDa protein, putative [K09490; EC 5.6.1.10]
EIN_381990: heat shock protein 70, putative [K09490; EC 5.6.1.10]
EIN_508660: heat shock 70 kDa protein, putative [K09490; EC 5.6.1.10]
EIN_187160: signal recognition particle 14 kDa protein, putative [K03104]
EIN_381330: hypothetical protein [K03107]
EIN_056280: signal recognition particle 19 kDa protein, putative [K03105]
EIN_064650: signal recognition particle receptor alpha subunit, putative [K13431]
EIN_030880: signal recognition particle receptor subunit beta, putative [K12272]
EIN_227720: ATPase GET3, putative [K01551; EC 7.3.2.7, 7.3.-.-]
EIN_062770: small glutamine rich tetratricopeptide repeat-containing protein [K16365]
EIN_370980: HSP70-interacting protein, putative [K16365]
EIN_411150: hypothetical protein [K27164]
EIN_047160: hypothetical protein [K12947; EC 3.4.-.-]
EIN_057100: microsomal signal peptidase 23 kD subunit, putative [K12948; EC 3.4.-.-]
EIN_328050: signal peptidase complex catalytic subunit SEC11A, putative [K13280; EC 3.4.21.89]
